EMBL GEMs Paenibacillus glucanolyticus 5162: Pentose and glucuronate interconversions
Organism: Paenibacillus glucanolyticus 5162
4 reactions and 3 genes.
The model file names no subsystems; reactions are grouped by the subsystem or pathway that their identifiers have in BiGG, VMH, KEGG or MetaCyc, so a group may be only a fragment of its pathway.

1. Alpha-N-arabinofuranosidase (ABFA)
   2 H2O + Alpha-L-Arabinan (3 subunits) -> 3 L-Arabinose  (extracellular space)
   Genes: WP_036638640.1

2. Ribitol transport in via proton symporter (Rbtt2)
   H+ [extracellular space] + Ribitol [extracellular space] -> H+ [cytosol] + Ribitol [cytosol]

3. Ribitol dehydrogenase (RBTDG), EC 1.1.1.56
   NAD+ + Ribitol <-> H+ + NADH + D-Ribulose  (cytosol)
   Genes: WDY75_RS08930 [WP_006211963_1]

4. RBK Dr (RBK_Dr), EC 2.7.1.16, 2.7.1.47
   ATP + D-Ribulose -> ADP + H+ + D-Ribulose 5-phosphate  (cytosol)
   Genes: WP_006208911.1